superpathway of N-acetylglucosamine, N-acetylmannosamine and N-acetylneuraminate degradation

Organism: Lactococcus lactis 1064-C11
Source: Lactococcus_lactis_1064_C11_PGDB PathoLogic 1.0 (computationally predicted pathway/genome database)

Identifier: GLCMANNANAUT-PWY
Synonyms: N-acetylglucosamine, N-acetylmannosamine and N-acetylneuraminic acid dissimilation
Pathway class: Amine and Polyamine Degradation
Sub-pathways: N-acetylneuraminate and N-acetylmannosamine degradation I; N-acetylglucosamine degradation I
Evidence: computational

Steps:
[N-acetylneuraminate and N-acetylmannosamine degradation I]
1. N-acetyl-β-neuraminate <=> aceneuramate (RXN0-7389)
   no enzyme is linked to this step in the database
2. aceneuramate => N-acetyl-D-mannosamine + pyruvate (EC 4.1.3.3; RXN0-7390)
   no enzyme is linked to this step in the database
3. N-acetyl-D-mannosamine + ATP => H+ + N-acetyl-D-mannosamine 6-phosphate + ADP (EC 2.7.1.60; NANK-RXN)
   no enzyme is linked to this step in the database
4. N-acetyl-D-mannosamine 6-phosphate <=> N-acetyl-D-glucosamine 6-phosphate (EC 5.1.3.9; NANE-RXN)
   enzyme: Putative N-acetylmannosamine-6-phosphate 2-epimerase, encoded by nanE (PPHIGDPK_00146)
[N-acetylglucosamine degradation I]
5. N-acetyl-D-glucosamine 6-phosphate + H2O => D-glucosamine 6-phosphate + acetate (EC 3.5.1.25; NAG6PDEACET-RXN)
   enzyme: N-acetylglucosamine-6-phosphate deacetylase, encoded by nagA (PPHIGDPK_00636)
6. α-D-glucosamine 6-phosphate + H2O <=> β-D-fructofuranose 6-phosphate + ammonium (EC 3.5.99.6; GLUCOSAMINE-6-P-DEAMIN-RXN)
   enzyme: Glucosamine-6-phosphate deaminase 1, encoded by nagB_2 (PPHIGDPK_02329)
   enzyme: Glucosamine-6-phosphate deaminase, encoded by nagB_1 (PPHIGDPK_02177)

Genes (4): nanE, nagA, nagB_2, nagB_1
